AGORA2 Aeromonas caviae FDAARGOS 75: Transport, periplasmatic (part 2 of 2)
Organism: Aeromonas caviae FDAARGOS 75
292 reactions.

- Glycylleucine [extracellular space] ⇌ Glycylleucine [periplasm]. Glycylleucine diffusion extracellular to periplasm, no gene assigned.
- Glycylleucine [periplasm] + H+ [periplasm] → Glycylleucine [cytosol] + H+ [cytosol]. Transport of Glycylleucine by the Apical Pept1 Amino Acid Transporters, periplasmatic, no gene assigned.
- Glycyl-L-methionine [extracellular space] ⇌ Glycyl-L-methionine [periplasm]. Glycyl-L-methionine diffusion extracellular to periplasm, no gene assigned.
- ATP [cytosol] + Glycyl-L-methionine [periplasm] + H2O [cytosol] → ADP [cytosol] + Glycyl-L-methionine [cytosol] + H+ [cytosol] + phosphate [cytosol]. Glycyl-L-methionine transport via ABC system, periplasmatic, no gene assigned.
- Glycylphenylalanine [extracellular space] ⇌ Glycylphenylalanine [periplasm]. Glycylphenylalanine diffusion extracellular to periplasm, no gene assigned.
- ATP [cytosol] + Glycylphenylalanine [periplasm] + H2O [cytosol] → ADP [cytosol] + Glycylphenylalanine [cytosol] + H+ [cytosol] + phosphate [cytosol]. Glycyl-L-phenylalanine transport via ABC system, periplasmatic, no gene assigned.
- Glycylproline [extracellular space] ⇌ Glycylproline [periplasm]. Glycylproline diffusion extracellular to periplasm, no gene assigned.
- ATP [cytosol] + Glycylproline [periplasm] + H2O [cytosol] → ADP [cytosol] + Glycylproline [cytosol] + H+ [cytosol] + phosphate [cytosol]. Glycyl-L-proline transport via ABC system, periplasmatic, no gene assigned.
- Glycyl-L-tyrosine [extracellular space] ⇌ Glycyl-L-tyrosine [periplasm]. Glycyl-L-tyrosine diffusion extracellular to periplasm, no gene assigned.
- ATP [cytosol] + Glycyl-L-tyrosine [periplasm] + H2O [cytosol] → ADP [cytosol] + Glycyl-L-tyrosine [cytosol] + H+ [cytosol] + phosphate [cytosol]. Glycyl-L-tyrosine transport via ABC system, periplasmatic, no gene assigned.
- H2O [extracellular space] ⇌ H2O [periplasm]. Water diffusion extracellular to periplasm, no gene assigned.
- H2O [periplasm] ⇌ H2O [cytosol]. H2O Transport via Diffusion, periplasmatic, no gene assigned.
- Hexadecanoate (n-C16:0) [extracellular space] ⇌ Hexadecanoate (n-C16:0) [periplasm]. Hexadecanoate (n-C16:0) diffusion extracellular to periplasm, no gene assigned.
- H+ [periplasm] + Hexadecanoate (n-C16:0) [periplasm] → H+ [cytosol] + Hexadecanoate (n-C16:0) [cytosol]. Hexadecanoate transport via proton symport, periplasmatic, no gene assigned.
- ATP [cytosol] + H2O [cytosol] + Hg2+ [cytosol] → ADP [cytosol] + H+ [cytosol] + Hg2+ [periplasm] + phosphate [cytosol]. Mercury (Hg+2) ABC transporter, periplasmatic, no gene assigned.
- Hg2+ [extracellular space] ⇌ Hg2+ [periplasm]. Hg2+ diffusion extracellular to periplasm, no gene assigned.
- L-histidine [extracellular space] ⇌ L-histidine [periplasm]. L-histidine diffusion extracellular to periplasm, no gene assigned.
- ATP [cytosol] + H2O [cytosol] + L-histidine [periplasm] → ADP [cytosol] + H+ [cytosol] + L-histidine [cytosol] + phosphate [cytosol]. L-histidine transport via ABC system, periplasmatic (EC 3.6.3.21), no gene assigned.
- Hypoxanthine [extracellular space] ⇌ Hypoxanthine [periplasm]. Hypoxanthine diffusion extracellular to periplasm, no gene assigned.
- Hypoxanthine [periplasm] → Hypoxanthine [cytosol]. Hypoxanthine transport irreversible, periplasmatic, no gene assigned.
- H+ [extracellular space] ⇌ H+ [periplasm]. proton diffusion extracellular to periplasm, no gene assigned.
- L-isoleucine [extracellular space] ⇌ L-isoleucine [periplasm]. L-isoleucine diffusion extracellular to periplasm, no gene assigned.
- ATP [cytosol] + H2O [cytosol] + L-isoleucine [periplasm] → ADP [cytosol] + H+ [cytosol] + L-isoleucine [cytosol] + phosphate [cytosol]. L-isoleucine transport via ABC system, periplasmatic, no gene assigned.
- H+ [periplasm] + L-isoleucine [periplasm] ⇌ H+ [cytosol] + L-isoleucine [cytosol]. L-isoleucine reversible transport via proton symport, periplasmatic, no gene assigned.
- Indole [extracellular space] ⇌ Indole [periplasm]. Indole diffusion extracellular to periplasm, no gene assigned.
- H+ [periplasm] + Indole [periplasm] ⇌ H+ [cytosol] + Indole [cytosol]. Indole transport via proton symport, reversible, periplasmatic, no gene assigned.
- Inosine [extracellular space] ⇌ Inosine [periplasm]. Inosine diffusion extracellular to periplasm, no gene assigned.
- H+ [periplasm] + Inosine [periplasm] ⇌ H+ [cytosol] + Inosine [cytosol]. Inosine Transport in via Proton Symport, Reversible, periplasmatic, no gene assigned.
- D-lactate [extracellular space] ⇌ D-lactate [periplasm]. D-lactate diffusion extracellular to periplasm, no gene assigned.
- H+ [periplasm] + D-lactate [periplasm] ⇌ H+ [cytosol] + D-lactate [cytosol]. D-Lactate Transport via Proton Symport, periplasmatic, no gene assigned.
- L-lactate [extracellular space] ⇌ L-lactate [periplasm]. L-lactate diffusion extracellular to periplasm, no gene assigned.
- H+ [periplasm] + L-lactate [periplasm] ⇌ H+ [cytosol] + L-lactate [cytosol]. L-Lactate Reversible Transport via Proton Symport, periplasmatic, no gene assigned.
- L-leucine [extracellular space] ⇌ L-leucine [periplasm]. L-leucine diffusion extracellular to periplasm, no gene assigned.
- ATP [cytosol] + H2O [cytosol] + L-leucine [periplasm] → ADP [cytosol] + H+ [cytosol] + L-leucine [cytosol] + phosphate [cytosol]. L-leucine transport via ABC system, periplasmatic, no gene assigned.
- H+ [periplasm] + L-leucine [periplasm] ⇌ H+ [cytosol] + L-leucine [cytosol]. L-leucine reversible transport via proton symport, periplasmatic, no gene assigned.
- L-lysine [extracellular space] ⇌ L-lysine [periplasm]. L-lysine diffusion extracellular to periplasm, no gene assigned.
- ATP [cytosol] + H2O [cytosol] + L-lysine [periplasm] → ADP [cytosol] + H+ [cytosol] + L-lysine [cytosol] + phosphate [cytosol]. L-lysine transport via ABC system, periplasmatic (EC 3.6.3.21), no gene assigned.
- H+ [periplasm] + L-lysine [cytosol] ⇌ H+ [cytosol] + L-lysine [periplasm]. L-lysine transport out via proton antiport reversible, periplasmatic, no gene assigned.
- Maltohexaose [extracellular space] ⇌ Maltohexaose [periplasm]. Maltohexaose diffusion extracellular to periplasm, no gene assigned.
- ATP [cytosol] + H2O [cytosol] + Maltohexaose [periplasm] → ADP [cytosol] + H+ [cytosol] + Maltohexaose [cytosol] + phosphate [cytosol]. maltohexaose transport via ABC system, periplasmatic, no gene assigned.
- maltotriose [extracellular space] ⇌ maltotriose [periplasm]. maltotriose diffusion extracellular to periplasm, no gene assigned.
- ATP [cytosol] + H2O [cytosol] + maltotriose [periplasm] → ADP [cytosol] + H+ [cytosol] + maltotriose [cytosol] + phosphate [cytosol]. Maltotriose transport via ABC system, periplasmatic (EC 3.6.3), no gene assigned.
- Maltose [extracellular space] ⇌ Maltose [periplasm]. Maltose diffusion extracellular to periplasm, no gene assigned.
- ATP [cytosol] + H2O [cytosol] + Maltose [periplasm] → ADP [cytosol] + H+ [cytosol] + Maltose [cytosol] + phosphate [cytosol]. maltose transport via ABC system, periplasmatic (EC 3.6.3.19), no gene assigned.
- Maltose [periplasm] + Phosphoenolpyruvate [cytosol] → Maltose 6-phosphate [cytosol] + Pyruvate [cytosol]. maltose transport via PEP:Pyr PTS, periplasmatic, no gene assigned.
- L-malate [extracellular space] ⇌ L-malate [periplasm]. (S)-malate(2-) diffusion extracellular to periplasm, no gene assigned.
- 2 H+ [periplasm] + L-malate [periplasm] → 2 H+ [cytosol] + L-malate [cytosol]. Malate transport via proton symport (2 H), periplasmatic, no gene assigned.
- mannotriose (beta-1,4) [extracellular space] ⇌ mannotriose (beta-1,4) [periplasm]. mannotriose (beta-1,4) diffusion extracellular to periplasm, no gene assigned.
- ATP [cytosol] + H2O [cytosol] + mannotriose (beta-1,4) [periplasm] → ADP [cytosol] + H+ [cytosol] + mannotriose (beta-1,4) [cytosol] + phosphate [cytosol]. mannotriose transport via ABC transporter, periplasmatic, no gene assigned.
- D-Mannose [extracellular space] ⇌ D-Mannose [periplasm]. D-Mannose diffusion extracellular to periplasm, no gene assigned.
- D-Mannose [periplasm] + Phosphoenolpyruvate [cytosol] → D-Mannose 6-phosphate [cytosol] + Pyruvate [cytosol]. D-mannose transport via PEP:Pyr PTS, periplasmatic, no gene assigned.
- L-methionyl-L-alanine [extracellular space] ⇌ L-methionyl-L-alanine [periplasm]. L-methionyl-L-alanine diffusion extracellular to periplasm, no gene assigned.
- ATP [cytosol] + H2O [cytosol] + L-methionyl-L-alanine [periplasm] → ADP [cytosol] + H+ [cytosol] + L-methionyl-L-alanine [cytosol] + phosphate [cytosol]. L-methionyl-L-alanine transport via ABC system, periplasmatic, no gene assigned.
- L-methionine-R-sulfoxide [extracellular space] ⇌ L-methionine-R-sulfoxide [periplasm]. L-methionine-R-sulfoxide diffusion extracellular to periplasm, no gene assigned.
- ATP [cytosol] + H2O [cytosol] + L-methionine-R-sulfoxide [periplasm] → ADP [cytosol] + H+ [cytosol] + L-methionine-R-sulfoxide [cytosol] + phosphate [cytosol]. L-methionine R-oxide transport via ABC system, periplasmatic, no gene assigned.
- L-Methionine Sulfoxide [extracellular space] ⇌ L-Methionine Sulfoxide [periplasm]. L-Methionine Sulfoxide diffusion extracellular to periplasm, no gene assigned.
- ATP [cytosol] + H2O [cytosol] + L-Methionine Sulfoxide [periplasm] → ADP [cytosol] + H+ [cytosol] + L-Methionine Sulfoxide [cytosol] + phosphate [cytosol]. L-methionine S-oxide transport via ABC system, periplasmatic, no gene assigned.
- D-Methionine [extracellular space] ⇌ D-Methionine [periplasm]. D-Methionine diffusion extracellular to periplasm, no gene assigned.
- ATP [cytosol] + H2O [cytosol] + D-Methionine [periplasm] → ADP [cytosol] + H+ [cytosol] + D-Methionine [cytosol] + phosphate [cytosol]. D-methionine transport via ABC system, periplasmatic, no gene assigned.
- L-methionine [extracellular space] ⇌ L-methionine [periplasm]. L-methionine diffusion extracellular to periplasm, no gene assigned.
- ATP [cytosol] + H2O [cytosol] + L-methionine [periplasm] → ADP [cytosol] + H+ [cytosol] + L-methionine [cytosol] + phosphate [cytosol]. L-methionine transport via ABC system, periplasmatic, no gene assigned.
- magnesium [extracellular space] ⇌ magnesium [periplasm]. magnesium diffusion extracellular to periplasm, no gene assigned.
- ATP [cytosol] + H2O [cytosol] + magnesium [periplasm] → ADP [cytosol] + H+ [cytosol] + magnesium [cytosol] + phosphate [cytosol]. magnesium transport via ABC system, periplasmatic, no gene assigned.
- magnesium [cytosol] ⇌ magnesium [periplasm]. magnesium transport in/out via permease (no H+), periplasmatic, no gene assigned.
- Mn2+ [extracellular space] ⇌ Mn2+ [periplasm]. Mn2+ diffusion extracellular to periplasm, no gene assigned.
- H+ [periplasm] + Mn2+ [periplasm] → H+ [cytosol] + Mn2+ [cytosol]. manganese transport in via proton symport, periplasmatic, no gene assigned.
- D-Mannitol [extracellular space] ⇌ D-Mannitol [periplasm]. D-Mannitol diffusion extracellular to periplasm, no gene assigned.
- D-Mannitol [periplasm] + Phosphoenolpyruvate [cytosol] → D-Mannitol 1-phosphate [cytosol] + Pyruvate [cytosol]. mannitol transport via PEP:Pyr PTS, periplasmatic, no gene assigned.
- Sodium [extracellular space] ⇌ Sodium [periplasm]. Sodium diffusion extracellular to periplasm, no gene assigned.
- H+ [periplasm] + Sodium [cytosol] ⇌ H+ [cytosol] + Sodium [periplasm]. Sodium Proton Antiporter (H:Na Is 1:1), periplasmatic, no gene assigned.
- Ammonium [periplasm] ⇌ Ammonium [cytosol]. Transport of Ammonium ion, periplasmatic, no gene assigned.
- Ammonium [extracellular space] ⇌ Ammonium [periplasm]. Ammonium diffusion extracellular to periplasm, no gene assigned.
- O2 [periplasm] → O2 [cytosol]. O2 transport in via diffusion, periplasmatic, no gene assigned.
- O2 [extracellular space] ⇌ O2 [periplasm]. O2 diffusion extracellular to periplasm, no gene assigned.
- octadecanoate (n-C18:0) [extracellular space] ⇌ octadecanoate (n-C18:0) [periplasm]. octadecanoate (n-C18:0) diffusion extracellular to periplasm, no gene assigned.
- H+ [periplasm] + octadecanoate (n-C18:0) [periplasm] → H+ [cytosol] + octadecanoate (n-C18:0) [cytosol]. Octadecanoate transport via proton symport, periplasmatic, no gene assigned.
- oxalate(2-) [cytosol] → oxalate(2-) [periplasm]. Oxalate secretion by diffusion, periplasmatic, no gene assigned.
- oxalate(2-) [extracellular space] ⇌ oxalate(2-) [periplasm]. oxalate(2-) diffusion extracellular to periplasm, no gene assigned.
- Lead [extracellular space] ⇌ Lead [periplasm]. Lead diffusion extracellular to periplasm, no gene assigned.
- ATP [cytosol] + H2O [cytosol] + Lead [cytosol] → ADP [cytosol] + H+ [cytosol] + Lead [periplasm] + phosphate [cytosol]. Lead (Pb+2) ABC transporter, periplasmatic, no gene assigned.
- Protoheme [extracellular space] ⇌ Protoheme [periplasm]. Protoheme diffusion extracellular to periplasm, no gene assigned.
- ATP [cytosol] + H2O [cytosol] + Protoheme [periplasm] → ADP [cytosol] + H+ [cytosol] + Protoheme [cytosol] + phosphate [cytosol]. Heme transport via ABC system, periplasmatic, no gene assigned.
- L-phenylalanine [extracellular space] ⇌ L-phenylalanine [periplasm]. L-phenylalanine diffusion extracellular to periplasm, no gene assigned.
- H+ [periplasm] + L-phenylalanine [periplasm] ⇌ H+ [cytosol] + L-phenylalanine [cytosol]. L-phenylalanine reversible transport via proton symport, periplasmatic, no gene assigned.
- ATP [cytosol] + H2O [cytosol] + phosphate [periplasm] → ADP [cytosol] + H+ [cytosol] + 2 phosphate [cytosol]. phosphate transport via ABC system, periplasmatic, no gene assigned.
- H+ [periplasm] + phosphate [periplasm] → H+ [cytosol] + phosphate [cytosol]. PIt6b irreversible, periplasmatic, no gene assigned.
- 3 Sodium [periplasm] + phosphate [periplasm] → 3 Sodium [cytosol] + phosphate [cytosol]. PIt7ir, periplasmatic, no gene assigned.
- phosphate [extracellular space] ⇌ phosphate [periplasm]. hydrogenphosphate diffusion extracellular to periplasm, no gene assigned.
- (R)-Pantothenate [extracellular space] ⇌ (R)-Pantothenate [periplasm]. (R)-Pantothenate diffusion extracellular to periplasm, no gene assigned.
- Sodium [periplasm] + (R)-Pantothenate [periplasm] → Sodium [cytosol] + (R)-Pantothenate [cytosol]. Pantothenate sodium symporter, periplasmatic, no gene assigned.
- Diphosphate [cytosol] → Diphosphate [periplasm]. Diphosphate exporter, periplasmatic, no gene assigned.
- Diphosphate [extracellular space] ⇌ Diphosphate [periplasm]. Diphosphate diffusion extracellular to periplasm, no gene assigned.
- Phenylpropanoate [extracellular space] ⇌ Phenylpropanoate [periplasm]. Phenylpropanoate diffusion extracellular to periplasm, no gene assigned.
- H+ [periplasm] + Phenylpropanoate [periplasm] ⇌ H+ [cytosol] + Phenylpropanoate [cytosol]. 3-phenylpropionate transport via proton symport, reversible, periplasmatic, no gene assigned.
- L-proline [extracellular space] ⇌ L-proline [periplasm]. L-proline diffusion extracellular to periplasm, no gene assigned.
- ATP [cytosol] + H2O [cytosol] + L-proline [periplasm] → ADP [cytosol] + H+ [cytosol] + phosphate [cytosol] + L-proline [cytosol]. L-proline transport via ABC system, periplasmatic, no gene assigned.
- Sodium [periplasm] + L-proline [periplasm] ⇌ Sodium [cytosol] + L-proline [cytosol]. proline transporter, periplasmatic, no gene assigned.
- Putrescine [extracellular space] ⇌ Putrescine [periplasm]. Putrescine diffusion extracellular to periplasm, no gene assigned.
- ATP [cytosol] + H2O [cytosol] + Putrescine [periplasm] → ADP [cytosol] + H+ [cytosol] + phosphate [cytosol] + Putrescine [cytosol]. Putrescine-ABC transport, periplasmatic (EC 3.6.3.31), no gene assigned.
- D-ribose [extracellular space] ⇌ D-ribose [periplasm]. D-ribose diffusion extracellular to periplasm, no gene assigned.
- ATP [cytosol] + H2O [cytosol] + D-ribose [periplasm] → ADP [cytosol] + H+ [cytosol] + phosphate [cytosol] + D-ribose [cytosol]. D-ribose transport via ABC system, periplasmatic (EC 3.6.3.17), no gene assigned.
- ATP [cytosol] + H2O [cytosol] + D-ribose [cytosol] → ADP [cytosol] + H+ [cytosol] + phosphate [cytosol] + D-ribose [periplasm]. D-ribose transport out via ABC system, periplasmatic, no gene assigned.
- Salicin [extracellular space] ⇌ Salicin [periplasm]. Salicin diffusion extracellular to periplasm, no gene assigned.
- Phosphoenolpyruvate [cytosol] + Salicin [periplasm] → Pyruvate [cytosol] + Salicin 6-phosphate [cytosol]. salicin transport via PEP:Pyr PTS, periplasmatic, no gene assigned.
- D-glucitol [extracellular space] ⇌ D-glucitol [periplasm]. D-glucitol diffusion extracellular to periplasm, no gene assigned.
- Phosphoenolpyruvate [cytosol] + D-glucitol [periplasm] → Pyruvate [cytosol] + D-Sorbitol 6-phosphate [cytosol]. D sorbitol transport via PEPPyr PTS, periplasmatic, no gene assigned.
- L-serine [extracellular space] ⇌ L-serine [periplasm]. L-serine diffusion extracellular to periplasm, no gene assigned.
- H+ [periplasm] + L-serine [periplasm] ⇌ H+ [cytosol] + L-serine [cytosol]. L-serine reversible transport via proton symport, periplasmatic, no gene assigned.
- Siroheme [extracellular space] ⇌ Siroheme [periplasm]. Siroheme diffusion extracellular to periplasm, no gene assigned.
- ATP [cytosol] + H2O [cytosol] + Siroheme [periplasm] → ADP [cytosol] + H+ [cytosol] + phosphate [cytosol] + Siroheme [cytosol]. Siroheme transport via ABC system, periplasmatic, no gene assigned.
- sulfate [extracellular space] ⇌ sulfate [periplasm]. sulfate diffusion extracellular to periplasm, no gene assigned.
- H+ [periplasm] + sulfate [periplasm] ⇌ H+ [cytosol] + sulfate [cytosol]. sulfate transport in via proton symport, periplasmatic, no gene assigned.
- ATP [cytosol] + H2O [cytosol] + sulfate [periplasm] → ADP [cytosol] + H+ [cytosol] + phosphate [cytosol] + sulfate [cytosol]. sulfate transport via ABC system, periplasmatic (EC 3.6.3.25), no gene assigned.
- Spermidine [extracellular space] ⇌ Spermidine [periplasm]. Spermidine diffusion extracellular to periplasm, no gene assigned.
- ATP [cytosol] + H2O [cytosol] + Spermidine [periplasm] → ADP [cytosol] + H+ [cytosol] + phosphate [cytosol] + Spermidine [cytosol]. spermidine transport via ABC system, periplasmatic (EC 3.6.3.31), no gene assigned.
- Succinate [extracellular space] ⇌ Succinate [periplasm]. Succinate diffusion extracellular to periplasm, no gene assigned.
- 2 H+ [periplasm] + Succinate [periplasm] → 2 H+ [cytosol] + Succinate [cytosol]. succinate transport via proton symport (2 H), periplasmatic, no gene assigned.
- H+ [periplasm] + Succinate [periplasm] ⇌ H+ [cytosol] + Succinate [cytosol]. succinate transport via proton symport, periplasmatic, no gene assigned.
- 3 H+ [periplasm] + Succinate [periplasm] → 3 H+ [cytosol] + Succinate [cytosol]. Succintate transport via proton symport (3 H), periplasmatic, no gene assigned.
- Sucrose [extracellular space] ⇌ Sucrose [periplasm]. Sucrose diffusion extracellular to periplasm, no gene assigned.
- Phosphoenolpyruvate [cytosol] + Sucrose [periplasm] → Pyruvate [cytosol] + Sucrose 6-phosphate [cytosol]. sucrose transport via PEP:Pyr PTS, periplasmatic, no gene assigned.
- Taurine [extracellular space] ⇌ Taurine [periplasm]. Taurine diffusion extracellular to periplasm, no gene assigned.
- ATP [cytosol] + H2O [cytosol] + Taurine [periplasm] → ADP [cytosol] + H+ [cytosol] + phosphate [cytosol] + Taurine [cytosol]. taurine transport via ABC system, periplasmatic (EC 3.6.3.36), no gene assigned.
- Thiamin [extracellular space] ⇌ Thiamin [periplasm]. Thiamin diffusion extracellular to periplasm, no gene assigned.
- ATP [cytosol] + H2O [cytosol] + Thiamin [periplasm] → ADP [cytosol] + H+ [cytosol] + phosphate [cytosol] + Thiamin [cytosol]. thiamine transport via ABC system, periplasmatic, no gene assigned.
- Thymidine [extracellular space] ⇌ Thymidine [periplasm]. Thymidine diffusion extracellular to periplasm, no gene assigned.
- H+ [periplasm] + Thymidine [periplasm] ⇌ H+ [cytosol] + Thymidine [cytosol]. Thymidine Transport in via Proton Symport Reversible, periplasmatic, no gene assigned.
- Trimethylamine N-oxide [extracellular space] ⇌ Trimethylamine N-oxide [periplasm]. Trimethylamine N-oxide diffusion extracellular to periplasm, no gene assigned.
- trimethylamine [extracellular space] ⇌ trimethylamine [periplasm]. trimethylamine diffusion extracellular to periplasm, no gene assigned.
- Trehalose [extracellular space] ⇌ Trehalose [periplasm]. Trehalose diffusion extracellular to periplasm, no gene assigned.
- Phosphoenolpyruvate [cytosol] + Trehalose [periplasm] → Pyruvate [cytosol] + alpha,alpha-Trehalose 6-phosphate [cytosol]. trehalose transport via PEP:Pyr PTS, periplasmatic (EC 2.7.1.69), no gene assigned.
- L-tryptophan [extracellular space] ⇌ L-tryptophan [periplasm]. L-tryptophan diffusion extracellular to periplasm, no gene assigned.
- H+ [periplasm] + L-tryptophan [periplasm] ⇌ H+ [cytosol] + L-tryptophan [cytosol]. L-tryptophan reversible transport via proton symport, periplasmatic, no gene assigned.
- thiosulfate(2-) [extracellular space] ⇌ thiosulfate(2-) [periplasm]. thiosulfate(2-) diffusion extracellular to periplasm, no gene assigned.
- ATP [cytosol] + H2O [cytosol] + thiosulfate(2-) [periplasm] → ADP [cytosol] + H+ [cytosol] + phosphate [cytosol] + thiosulfate(2-) [cytosol]. thiosulfate transport via ABC system, periplasmatic (EC 3.6.3.25), no gene assigned.
- tetradecanoate (n-C14:0) [extracellular space] ⇌ tetradecanoate (n-C14:0) [periplasm]. tetradecanoate (n-C14:0) diffusion extracellular to periplasm, no gene assigned.
- H+ [periplasm] + tetradecanoate (n-C14:0) [periplasm] → H+ [cytosol] + tetradecanoate (n-C14:0) [cytosol]. Tetradecanoate transport via proton symport, periplasmatic, no gene assigned.
- L-tyrosine [extracellular space] ⇌ L-tyrosine [periplasm]. L-tyrosine diffusion extracellular to periplasm, no gene assigned.
- H+ [periplasm] + L-tyrosine [periplasm] ⇌ H+ [cytosol] + L-tyrosine [cytosol]. L-tyrosine reversible transport via proton symport, periplasmatic, no gene assigned.
- uracil [extracellular space] ⇌ uracil [periplasm]. uracil diffusion extracellular to periplasm, no gene assigned.
- H+ [periplasm] + uracil [periplasm] → H+ [cytosol] + uracil [cytosol]. uracil transport in via proton symport, periplasmatic, no gene assigned.
- Uridine [extracellular space] ⇌ Uridine [periplasm]. Uridine diffusion extracellular to periplasm, no gene assigned.
- H+ [periplasm] + Uridine [periplasm] ⇌ H+ [cytosol] + Uridine [cytosol]. Uridine Transport in via Proton Symport Reversible, periplasmatic, no gene assigned.
- L-valine [extracellular space] ⇌ L-valine [periplasm]. L-valine diffusion extracellular to periplasm, no gene assigned.
- ATP [cytosol] + H2O [cytosol] + L-valine [periplasm] → ADP [cytosol] + H+ [cytosol] + phosphate [cytosol] + L-valine [cytosol]. L-valine transport via ABC system, periplasmatic, no gene assigned.
- H+ [periplasm] + L-valine [periplasm] ⇌ H+ [cytosol] + L-valine [cytosol]. L-valine reversible transport via proton symport, periplasmatic, no gene assigned.
- Xanthine [extracellular space] ⇌ Xanthine [periplasm]. Xanthine diffusion extracellular to periplasm, no gene assigned.
- H+ [periplasm] + Xanthine [periplasm] → H+ [cytosol] + Xanthine [cytosol]. xanthine transport in via proton symport, periplasmatic, no gene assigned.